L-ascorbate degradation V

Organism: Theobroma cacao
Source: CocoaCyc enzyme list, placed on PMN pathways by enzyme name (computationally predicted pathway/genome database)

Identifier: PWY-6959
Pathway class: L-Ascorbate Degradation
Evidence in the reference record: computational

Summary (from the reference record of this pathway):
Summary from MetaCyc:

General Background

L-ascorbate, also known as vitamin C, fulfils multiple essential roles in both plants and animals. Being a strong reducing agent, it functions as an antioxidant and a redox buffer. It is also a cofactor for several enzymes, which are involved in many important pathways, including collagen hydroxylation, carnitine biosynthesis, norepinephrine biosynthesis, and hormone and tyrosine metabolism. In plants L-ascorbate is also implicated in defense against pathogens and in control of plant growth and development. A significant proportion of a plant’s ascorbate is found in the apoplast (the aqueous solution permeating the cell walls) [PMID 15608627].

Under aerobic conditions L-ascorbate is oxidized in cells to dehydroascorbate (via the radical monodehydroascorbate radical), which can be recycled back to ascorbate by the ascorbate glutathione cycle. However, once formed, dehydroascorbate can be further broken down in vivo by irreversible reactions, escaping the ascorbate glutathione cycle.

Several pathways for the irreversible catabolism of ascorbate have been described. Facultatively aerobic bacteria such as Escherichia coli and Klebsiella pneumoniae degrade L-ascorbate by different pathways under aerobic and anaerobic conditions (see L-ascorbate degradation II (bacterial, aerobic) and L-ascorbate degradation I (bacterial, anaerobic)). The anaerobic pathway begins with phosphorylation of ascorbate (mediated by a PTS-type transporter), while the aerobic pathway proceeds via 2,3-didehydro-L-gulonate. Both pathways produce D-xylulose 5-phosphate, a centeral metabolite that is fed into the pentose phosphate pathway [PMID 18708499].

Plants from the Vitaceae family (e.g. grapes) metabolize ascorbate to L-tartrate via the intermediates 2-keto-L-gulonate and L-idonate (see pathway L-ascorbate degradation IV). The tartrate skeleton is derived from carbons 1-4 of L-ascorbate, indicating a cleavage between carbons 4 and 5 [PMID 16567629]. 

The geraniaceous plant Pelargonium crispum metabolizes ascorbate to L-tartrate and oxalate via a different pathway, with L-threonate, rather than L-idonate, as an intermediate (see pathway L-ascorbate degradation III). In this case the tartrate skeleton is derived from carbons 3-6 of L-ascorbate, indicating a cleavage between carbons 2 and 3 [PMID 15862089]. Grapes are also known to accumulate oxalate, and thus may be using both pathways to generate tartrate.

About This Pathway

2,3-didehydro-L-gulonate (DKG) is a well established degradation product of dehydroascorbate (DHA), although the pathway(s) it is involved in are not well characterized. A study of ascorbate degradation by human lens homogenates found that under non-oxidative conditions DHA was hydrolyzed to DKG, which was subsequently converted to oxalate and L-erythrulose [PMID 10727845]. These findings contradicted an earlier study of L-ascorbate degradation into oxalate in several plants, which found that DKG was a very poor substrate for oxalate production (although it is possible that the pathways differ among plants and animals) [PMID 16659288].

This pathway describes the findings of a careful study that evaluated the different chemical reactions involved in DHA catabolism in the plant apoplast [PMID 21846329]. The study determined that DHA is a branch point in ascorbate catabolism - under oxidative conditions it is oxidized to oxalate and its esters (see L-ascorbate degradation III), while under non-oxidative conditions it is hydrolyzed to DKG. The oxidation:hydrolysis ratio is determined by the concentration of reactive oxygen species. 

Under non-enzymatic, non-oxidative conditions, DKG was formed slowly and converted to 2-carboxy-L-xylonolactone, which was reversibly de-lactonized to 2-carboxy-L-threo-pentonate [PMID 21846329]. There was little evidence for enzyme activity in the catabolism of DKG. The presence of either L-ascorbate or hydrogen peroxide supressed the formation of 2-carboxy-L-xylonolactone, suggesting that DKG was diverted under these conditions to competing oxidative pathways.

The fact that the pathway proceeds non-enzymatically suggests that it may occur in the apoplast of most, if not all plants.

Steps:
1. 2 L-ascorbate + hydrogen peroxide => L-ascorbate + dehydroascorbate + 2 H2O (EC 1.11.1.11; RXN-12440; spontaneous)
   enzyme: L-ascorbate peroxidase, encoded by Thecc.08G128000, Thecc.02G061300, Thecc.01G015100, Thecc.05G053200, Thecc.09G336400, Thecc.09G024900, Thecc.08G102700
2. dehydroascorbate + H2O + H+ => dehydroascorbate (bicyclic form) (RXN-12862; spontaneous)
3. dehydroascorbate (bicyclic form) => 2,3-didehydro-L-gulonate + H+ (RXN-12861; spontaneous)
   follows step 1
4. 2,3-didehydro-L-gulonate => 2-carboxy-L-xylonolactone (RXN-12870; spontaneous)
5. 2-carboxy-L-xylonolactone + H2O => 2-carboxy-L-threo-pentonate + H+ (RXN-12871; spontaneous)

Genes (7): Thecc.08G128000, Thecc.02G061300, Thecc.01G015100, Thecc.05G053200, Thecc.09G336400, Thecc.09G024900, Thecc.08G102700
